Methylglyoxal degradation in Vibrio sagamiensis NBRC 104589

Class: Secondary metabolite metabolism. Proteins placed by automatic annotation (unreviewed entries).

Sub-pathway: (R)-lactate from methylglyoxal
Step 1 of 2: lactoylglutathione lyase (EC 4.4.1.5). Genes: gloA (VSA01S_33870, A0A511QIX1)
  (R)-S-lactoylglutathione = methylglyoxal + glutathione [RHEA:19069]
Step 2 of 2: hydroxyacylglutathione hydrolase (EC 3.1.2.6). Genes: gloB (VSA01S_02040, A0A511QCE9)
  an S-(2-hydroxyacyl)glutathione + H2O = a 2-hydroxy carboxylate + glutathione + H(+) [RHEA:21864]
